Organism: Heyndrickxia ginsengihumi. Proteins placed by automatic annotation (unreviewed entries).

Sub-pathway: chorismate from D-erythrose 4-phosphate and phosphoenolpyruvate
Step 2 of 7: 3-dehydroquinate synthase (EC 4.2.3.4). Genes: aroB (G4D61_11840, A0A0A6VE66)
  7-phospho-2-dehydro-3-deoxy-D-arabino-heptonate = 3-dehydroquinate + phosphate [RHEA:21968]
Step 3 of 7: 3-dehydroquinate dehydratase (EC 4.2.1.10). Genes: aroQ (G4D61_08785, A0A6M0P678)
  3-dehydroquinate = 3-dehydroshikimate + H2O [RHEA:21096]
Step 4 of 7: shikimate dehydrogenase (NADP(+)) (EC 1.1.1.25). Genes: aroE (G4D61_07065, A0A0A6VCK0)
  shikimate + NADP(+) = 3-dehydroshikimate + NADPH + H(+) [RHEA:17737]
Step 5 of 7: shikimate kinase (EC 2.7.1.71). Genes: aroK (G4D61_15370, A0A6M0PAE5)
  shikimate + ATP = 3-phosphoshikimate + ADP + H(+) [RHEA:13121]
Step 6 of 7: 3-phosphoshikimate 1-carboxyvinyltransferase (EC 2.5.1.19). Genes: aroA (G4D61_11820, A0A0A6VGM1)
  3-phosphoshikimate + phosphoenolpyruvate = 5-O-(1-carboxyvinyl)-3-phosphoshikimate + phosphate [RHEA:21256]
Step 7 of 7: chorismate synthase (EC 4.2.3.5). Genes: aroC (G4D61_11845, A0A0A6VGM7)
  5-O-(1-carboxyvinyl)-3-phosphoshikimate = chorismate + phosphate [RHEA:21020]

Pathway: chorismate biosynthesis (metabolic intermediate biosynthesis) in Heyndrickxia ginsengihumi.
